Solute transport > carrier-mediated transport > TOC superfamily > transport protein (TSUP)
Carica papaya, MapMan bin assignment (PLAZA 5.0)

Identifier: 24.2.6.2
Parent bin: Solute transport > carrier-mediated transport > TOC superfamily

Genes assigned to this bin (5):
Cpa.g.sc2817.1, Cpa.g.sc81.12, Cpa.g.sc55.92, Cpa.g.sc78.79, Cpa.g.sc5.109
